MapMan bin: Protein modification > targeting peptide maturation > plastid > plastidial inner envelope protease (AraSP)
Species: Cardamine hirsuta
Database: MapMan bin assignment (PLAZA 5.0)
Identifier: 18.11.3.2
Parent bin: Protein modification > targeting peptide maturation > plastid

Genes assigned to this bin (2):
- CARHR004610
- CARHR126300
